Cholesterol biosynthesis in Scaptodrosophila lebanonensis

Class: Steroid biosynthesis. Proteins placed by automatic annotation (unreviewed entries).

Member: diphosphomevalonate decarboxylase (EC 4.1.1.33). Genes: LOC115629125 (A0A6J2TXR0)
  (R)-5-diphosphomevalonate + ATP = isopentenyl diphosphate + ADP + CO2 + phosphate [RHEA:23732]
